2666100.4 (emmamglass/Bacterial_Pathogens_GENRE_Database): One carbon pool by folate
Organism: Neisseria brasiliensis
15 reactions and 12 genes.
The model file names no subsystems; reactions are grouped by the subsystem or pathway that their identifiers have in BiGG, VMH, KEGG or MetaCyc, so a group may be only a fragment of its pathway.
Identifiers like mym:A176_000558 are KEGG genes, often of other species, which seem to stand in for this genome's matching genes.

- H+ + 5-Formyltetrahydrofolate -> H2O + 5-10-Methenyltetrahydrofolate in the cytosol. RXN-6321 (EC 2.1.2.10), encoded by mym:A176_000558 or nbl:GJV52_02680.
- Tetrahydrofolate + N-Formyl-GAR + 2 H+ <-> 5-10-Methenyltetrahydrofolate + GAR + H2O in the cytosol. N2-Formyl-N1-(5-phospho-D-ribosyl)glycinamide formyltransferase (EC 2.1.2.2), encoded by nbl:GJV52_08795.
- H+ + 10-Formyltetrahydrofolate <-> H2O + 5-10-Methenyltetrahydrofolate in the cytosol. Methenyltetrahydrofolate Cyclohydrolase (EC 3.5.4.9), encoded by nbl:GJV52_04015.
- NADPH + 5-10-Methenyltetrahydrofolate <-> NADP + 5-10-Methylenetetrahydrofolate in the cytosol. Methylenetetrahydrofolate Dehydrogenase (Nadp+) (EC 1.5.1.5), encoded by nbl:GJV52_04015.
- NADH + H+ + 5-10-Methylenetetrahydrofolate <-> 5-Methyltetrahydrofolate + NAD in the cytosol. 5-Methyltetrahydrofolate:Nad+ Oxidoreductase (EC 1.5.1.20), encoded by nbl:GJV52_09790.
- NADPH + H+ + 5-10-Methylenetetrahydrofolate <-> NADP + 5-Methyltetrahydrofolate in the cytosol. 5,10-methylenetetrahydrofolate reductase (FADH)-(NADP) (EC 1.5.1.20), encoded by nbl:GJV52_09790.
- ATP + 5-Formyltetrahydrofolate -> ADP + Phosphate + 5-10-Methenyltetrahydrofolate in the cytosol. 5-Formyltetrahydrofolate Cyclo-Ligase (EC 6.3.3.2), encoded by nbl:GJV52_04845.
- 10-Formyltetrahydrofolate + L-Methionyl-tRNA <-> N-Formylmethionyl-tRNA + H+ + Tetrahydrofolate in the cytosol. 10-Formyltetrahydrofolate:L-methionyl-tRNA N-formyltransferase (EC 2.1.2.9), encoded by exm:U719_10860 or srb:P148_SR1C001G0826 or nbl:GJV52_06280.
- Folate + 2 NADPH + 2 H+ <-> 2 NADP + Tetrahydrofolate in the cytosol. 5,6,7,8-Tetrahydrofolate:Nadp+ Oxidoreductase (EC 1.5.1.3), encoded by nbl:GJV52_06125 or this:HZT40_08735.
- NADP + Tetrahydrofolate <-> NADPH + H+ + Dihydrofolate in the cytosol. 5,6,7,8-tetrahydrofolate:NADP+ oxidoreductase (EC 1.5.1.3), encoded by nbl:GJV52_06125 or this:HZT40_08735.
- Dihydrofolate + NAD <-> NADH + H+ + Folate in the cytosol. Dihydrofolate:NAD+ oxidoreductase (EC 1.5.1.3), encoded by nbl:GJV52_06125 or this:HZT40_08735.
- 2 NAD + Tetrahydrofolate <-> 2 NADH + 2 H+ + Folate in the cytosol. 5,6,7,8-Tetrahydrofolate:NAD+ oxidoreductase (EC 1.5.1.3), encoded by nbl:GJV52_06125 or this:HZT40_08735.
- NADP + Dihydrofolate <-> NADPH + H+ + Folate in the cytosol. Dihydrofolate:NADP+ oxidoreductase (EC 1.5.1.3), encoded by nbl:GJV52_06125 or this:HZT40_08735.
- NADH + H+ + Dihydrofolate <-> NAD + Tetrahydrofolate in the cytosol. 5,6,7,8-Tetrahydrofolate:NAD+ oxidoreductase (EC 1.5.1.3), encoded by nbl:GJV52_06125 or this:HZT40_08735.
- ATP + Formate + Tetrahydrofolate <-> ADP + Phosphate + 10-Formyltetrahydrofolate in the cytosol. Formate--Tetrahydrofolate Ligase (EC 6.3.4.3), encoded by nbl:GJV52_07985.

Genes: nbl:GJV52_08795, mym:A176_000558, nbl:GJV52_02680, exm:U719_10860, srb:P148_SR1C001G0826, nbl:GJV52_06280, nbl:GJV52_06125, this:HZT40_08735, nbl:GJV52_09790, nbl:GJV52_04845, nbl:GJV52_07985, nbl:GJV52_04015